# Coenzyme metabolism > NAD/NADP biosynthesis > de-novo pathway > aspartate oxidase

Organism: Brachypodium distachyon
Source: MapMan bin assignment (PLAZA 5.0)

Genes assigned to this bin (1):
- LOC100840441 (L-aspartate oxidase, chloroplastic)

Identifier: 7.9.1.1
Parent bin: Coenzyme metabolism > NAD/NADP biosynthesis > de-novo pathway
